Selenocompound metabolism - Petrocella atlantisensis
KEGG pathway cbar00450
Organism: Petrocella atlantisensis (Prokaryotes > Bacteria > Clostridia > Petrocella)
The steps and any description are KEGG's general ones. This genome's genes are matched to them by orthology.
Class: Metabolism > Metabolism of other amino acids

Reactions
- L-Selenocysteine => L-Alanine + Hydrogen selenide. L-Selenocysteine + Reduced acceptor <=> Hydrogen selenide + L-Alanine + Acceptor (R03599, EC 4.4.1.16). Catalysed by cysteine desulfurase / selenocysteine lyase: sufS (PATL70BA_2289).
- Hydrogen selenide => Selenophosphoric acid. ATP + Hydrogen selenide + H2O <=> AMP + Selenophosphoric acid + Orthophosphate (R03595, EC 2.7.9.3). Catalysed by selenide, water dikinase: selD (PATL70BA_1569).
- L-Selenocysteine => L-Selenocystathionine. O-Phosphorylhomoserine + L-Selenocysteine <=> L-Selenocystathionine + Orthophosphate (R04944, EC 2.5.1.48). Catalysed by cystathionine gamma-synthase: metB (PATL70BA_2049).
- L-Selenocystathionine => Selenohomocysteine. L-Selenocystathionine + H2O <=> Selenohomocysteine + Ammonia + Pyruvate (R04941, EC 4.4.1.13). Catalysed by cysteine-S-conjugate beta-lyase: patB (PATL70BA_2050).
- Selenohomocysteine => L-Selenomethionine. Selenohomocysteine + 5-Methyltetrahydropteroyltri-L-glutamate <=> L-Selenomethionine + Tetrahydropteroyltri-L-glutamate (R09365, EC 2.1.1.13). Catalysed by 5-methyltetrahydrofolate--homocysteine methyltransferase: metH (PATL70BA_2277); methionine synthase / methylenetetrahydrofolate reductase (NADH): PATL70BA_0513.
- L-Selenomethionine => Selenomethionyl-tRNA(Met). ATP + L-Selenomethionine + tRNA(Met) <=> AMP + Diphosphate + Selenomethionyl-tRNA(Met) (R04773, EC 6.1.1.10). Catalysed by methionyl-tRNA synthetase: metS (PATL70BA_1796).
- L-Selenocysteine => L-Selenocystathionine. O-Succinyl-L-homoserine + L-Selenocysteine <=> L-Selenocystathionine + Succinate (R04946, EC 2.5.1.48). Catalysed by cystathionine gamma-synthase: metB.
- Selenite => Hydrogen selenide. Hydrogen selenide + 3 NADP+ + 3 H2O <=> Selenite + 3 NADPH + 5 H+ (R03596, EC 1.8.1.9). Catalysed by thioredoxin reductase (NADPH): trxB (PATL70BA_1546), PATL70BA_3162.
- Methylselenic acid => Methaneselenol. 2 NADPH + 2 H+ + Methylselenic acid <=> 2 NADP+ + 2 H2O + Methaneselenol (R09372, EC 1.8.1.9). Catalysed by thioredoxin reductase (NADPH): trxB, PATL70BA_3162.
